# Various types of N-glycan biosynthesis - Buteo buteo (common buzzard)
KEGG pathway bbut00513
Organism: Buteo buteo (common buzzard) (Eukaryotes > Animals > Birds > Accipitriformes)
Genes are placed on KEGG's reference pathway by orthology. The organism may not use every step.
Class: Metabolism > Glycan biosynthesis and metabolism

Reactions
- (Glc)3 (GlcNAc)2 (Man)9 (PP-Dol)1 + Protein asparagine => Dolichyl diphosphate + (Glc)3 (GlcNAc)2 (Man)9 (Asn)1. Protein asparagine + G00008 <=> Dolichyl diphosphate + G00009 (R05976, EC 2.4.99.18). Catalysed by dolichyl-diphosphooligosaccharide---protein glycosyltransferase: STT3A (142034172), STT3B (142042780); dolichyl-diphosphooligosaccharide---protein glycosyltransferase subunit 1 (ribophorin I): RPN1 (142042655); dolichyl-diphosphooligosaccharide---protein glycosyltransferase subunit 2 (ribophorin II): RPN2 (142045685); dolichyl-diphosphooligosaccharide---protein glycosyltransferase subunit DAD1/OST2: DAD1 (142034993); dolichyl-diphosphooligosaccharide---protein glycosyltransferase subunit DDOST/WBP1: DDOST (142030997); dolichyl-diphosphooligosaccharide---protein glycosyltransferase subunit MAGT1/TUSC3: TUSC3 (142037280), MAGT1 (142043107); oligosaccharyltransferase complex subunit OSTC: OSTC (142033056); transmembrane protein 258: TMEM258 (142040496); dolichyl-diphosphooligosaccharide--protein glycosyltransferase subunit KCP2: KRTCAP2 (142037070).
- (GlcNAc)2 (Man)9 (Asn)1 => (GlcNAc)2 (Man)8 (Asn)1. H2O + G00011 <=> D-Mannose + G10694 (R06722, EC 3.2.1.209). Catalysed by endoplasmic reticulum Man9GlcNAc2 1,2-alpha-mannosidase: MAN1B1 (142043738).
- (GlcNAc)2 (Man)8 (Asn)1 => (GlcNAc)2 (Man)5 (Asn)1. G10694 + 3 H2O <=> G00012 + 3 D-Mannose (R12479, EC 3.2.1.113). Catalysed by mannosyl-oligosaccharide alpha-1,2-mannosidase: MAN1A2 (142033908), MAN1A1 (142039848), MAN1C1 (142040137).
- (GlcNAc)2 (Man)5 (Asn)1 => (GlcNAc)3 (Man)5 (Asn)1. UDP-N-acetyl-D-glucosamine + G00012 <=> UDP + G00013 (R05983, EC 2.4.1.101). Catalysed by alpha-1,3-mannosyl-glycoprotein beta-1,2-N-acetylglucosaminyltransferase: MGAT1 (142026246).
- (GlcNAc)3 (Man)5 (Asn)1 => (GlcNAc)3 (Man)3 (Asn)1. G00013 + 2 H2O <=> G00014 + 2 alpha-D-Mannose (R05984, EC 3.2.1.114). Catalysed by alpha-mannosidase II: MAN2A1 (142027020), MAN2A2 (142038870).
- (GlcNAc)3 (Man)3 (Asn)1 => (GlcNAc)4 (Man)3 (Asn)1. UDP-N-acetyl-D-glucosamine + G00014 <=> UDP + G00015 (R05985, EC 2.4.1.143). Catalysed by alpha-1,6-mannosyl-glycoprotein beta-1,2-N-acetylglucosaminyltransferase: MGAT2 (142032381).
- (GlcNAc)4 (Man)3 (Asn)1 => Core fucose. GDP-L-fucose + G00015 <=> GDP + Core fucose (R05988, EC 2.4.1.68). Catalysed by glycoprotein 6-alpha-L-fucosyltransferase: FUT8 (142032349).
- Core fucose => (Gal)2 (GlcNAc)4 (LFuc)1 (Man)3 (Asn)1. 2 UDP-D-galactose + Core fucose <=> 2 UDP + G00017 (R05989, EC 2.4.1.38). Catalysed by beta-1,4-galactosyltransferase 1: B4GALT1 (142027439); beta-1,4-galactosyltransferase 2: B4GALT2 (142036144); beta-1,4-galactosyltransferase 3: 142033860, B4GALT3 (142036900).
- (GlcNAc)3 (Man)3 (Asn)1 => (GlcNAc)3 (LFuc)1 (Man)3 (Asn)1. GDP-L-fucose + G00014 <=> GDP + G10770 (R09319, EC 2.4.1.68). Catalysed by glycoprotein 6-alpha-L-fucosyltransferase: FUT8.
- (Gal)1 (GlcNAc)3 (LFuc)1 (Man)3 (Asn)1 => (Gal)1 (GlcNAc)2 (LFuc)1 (Man)3 (Asn)1. G13057 + H2O <=> N-Acetyl-D-glucosamine + G13058 (R09323, EC 3.2.1.52). Catalysed by hexosaminidase: HEXD (142038931), 142045168.
- UDP-N-acetyl-D-glucosamine + N-Acetyl-D-glucosaminyldiphosphodolichol <=> UDP + N,N'-Chitobiosyldiphosphodolichol (R05970, EC 2.4.1.141). Catalysed by beta-1,4-N-acetylglucosaminyltransferase: ALG13 (142043392); beta-1,4-N-acetylglucosaminyltransferase: ALG14 (142036038).
- GDP-D-mannose + N,N'-Chitobiosyldiphosphodolichol <=> GDP + G00003 (R05972, EC 2.4.1.142). Catalysed by beta-1,4-mannosyltransferase: ALG1 (142045686).
- GDP-D-mannose + G00003 <=> GDP + G00004 (R05973, EC 2.4.1.132). Catalysed by alpha-1,3/alpha-1,6-mannosyltransferase: ALG2 (142028884).
- UDP-N-acetyl-D-glucosamine + G00015 <=> UDP + G00020 (R05987, EC 2.4.1.145). Catalysed by alpha-1,3-mannosylglycoprotein beta-1,4-N-acetylglucosaminyltransferase A/B: MGAT4D (142034518), MGAT4B (142044421), MGAT4A (142044754).
- G00005 + GDP-D-mannose <=> G10526 + GDP (R06127, EC 2.4.1.131). Catalysed by alpha-1,2-mannosyltransferase: ALG11 (142039588).
- G10526 + GDP-D-mannose <=> G00006 + GDP (R06128, EC 2.4.1.131). Catalysed by alpha-1,2-mannosyltransferase: ALG11.
- GDP-D-mannose + G00004 <=> GDP + G00005 (R06238, EC 2.4.1.257). Catalysed by alpha-1,3/alpha-1,6-mannosyltransferase: ALG2.
- Dolichyl phosphate D-mannose + G00006 <=> Dolichyl phosphate + G10595 (R06258, EC 2.4.1.258). Catalysed by alpha-1,3-mannosyltransferase: ALG3 (142032643).
- Dolichyl phosphate D-mannose + G10596 <=> Dolichyl phosphate + G10597 (R06260, EC 2.4.1.260). Catalysed by alpha-1,6-mannosyltransferase: ALG12 (142029826).
- Dolichyl phosphate D-mannose + G10597 <=> Dolichyl phosphate + G00007 (R06261, EC 2.4.1.261). Catalysed by alpha-1,2-mannosyltransferase: ALG9 (142034220).

Interactions and regulation (reference wiring, genes placed by orthology)
- MAN1B1 is linked to MAN1A2/MAN1A1/MAN1C1 (relation type not given).
- MAN1A2/MAN1A1/MAN1C1 is linked to MGAT1 (relation type not given).
- MGAT1 is linked to MAN2A1/MAN2A2 (relation type not given).
- MAN2A1/MAN2A2 is linked to MGAT2 (relation type not given).

Other genes on the map
- HEXB (142026770): beta-hexosaminidase subunit beta [K12373; EC 3.2.1.52]
- CHST9 (142029010): carbohydrate sulfotransferase 9 isoform X1 [K09673; EC 2.8.2.-]
- ST3GAL3 (142036140): CMP-N-acetylneuraminate-beta-1,4-galactoside alpha-2,3-sialyltransferase isoform X1 [K00781; EC 2.4.3.6]
- CHST8 (142036659): carbohydrate sulfotransferase 8 isoform X1 [K09672; EC 2.8.2.-]
- HEXA (142039244): beta-hexosaminidase subunit alpha [K12373; EC 3.2.1.52]
- B4GALNT4 (142040002): N-acetyl-beta-glucosaminyl-glycoprotein 4-beta-N-acetylgalactosaminyltransferase 1 [K09657; EC 2.4.1.244]
- B4GALNT3 (142041868): beta-1,4-N-acetylgalactosaminyltransferase 3 [K09656; EC 2.4.1.244]
- 142043864: alpha-1,3-mannosylglycoprotein beta-1,4-N-acetylglucosaminyltransferase C [K13748; EC 2.4.1.201, 2.4.1.145]
- MGAT4C (142044920): alpha-1,3-mannosyl-glycoprotein 4-beta-N-acetylglucosaminyltransferase C [K13748; EC 2.4.1.201, 2.4.1.145]

Compounds on the reference map, across all species
(GlcNAc)2 (Man)9 (Asn)1; (GlcNAc)2 (Man)5 (Asn)1; (GlcNAc)3 (Man)5 (Asn)1; (GlcNAc)3 (Man)3 (Asn)1; (GlcNAc)4 (Man)3 (Asn)1; Core fucose; (Gal)2 (GlcNAc)4 (LFuc)1 (Man)3 (Asn)1; (GlcNAc)4 (Man)3 (Xyl)1 (Asn)1; (GlcNAc)2 (Man)9 (Asn)1; (GlcNAc)3 (LFuc)2 (Man)3; (GlcNAc)2 (LFuc)1 (Man)3 (Xyl)1 (Asn)1; (GlcNAc)2 (Man)8 (Asn)1; (Gal)2 (GlcNAc)4 (LFuc)1 (Man)3 (Neu5Ac)2 (Asn)1; (GlcNAc)3 (LFuc)1 (Man)3 (Asn)1; (GlcNAc)2 (Man)10 (Asn)1; (GlcNAc)2 (LFuc)2 (Man)3 (Asn)1; (GalNAc)2 (GlcNAc)4 (LFuc)1 (Man)3 (Asn)1; (GlcNAc)2 (Man)13 (Asn)1; (GalNAc)2 (GlcNAc)4 (LFuc)1 (Man)3 (S)2 (Asn)1; (Gal)2 (GlcNAc)4 (LFuc)3 (Man)3 (Xyl)1 (Asn)1; (GlcNAc)2 (Man)15 (Asn)1; (GlcNAc)2 (Man)15 (Asn)1; (GlcNAc)2 (Man)19 (Asn)1; (GlcNAc)2 (Man)23 (Asn)1; (GlcNAc)2 (Man)24 (P)1 (Asn)1; (GlcNAc)2 (Man)31 (P)1 (Asn)1; (Gal)2 (GlcNAc)4 (LFuc)1 (Man)3 (Xyl)1 (Asn)1; (GlcNAc)4 (LFuc)1 (Man)3 (Xyl)1 (Asn)1; (Gal)1 (GlcNAc)3 (LFuc)1 (Man)3 (Asn)1; (Gal)1 (GlcNAc)2 (LFuc)1 (Man)3 (Asn)1; (Gal)1 (GlcNAc)2 (LFuc)2 (Man)3 (Asn)1

Modules complete in this genome
- N-glycosylation by oligosaccharyltransferase (M00072)

Related pathways
- N-Glycan biosynthesis
